L-arabinan degradation in Streptomyces asoensis

Class: Glycan metabolism. Proteins placed by automatic annotation (unreviewed entries).

Other members. Genes: G9272_14960 (A0A6M4X1X3)
